D-ribose degradation in Bifidobacterium commune

Class: Carbohydrate metabolism. Proteins placed by automatic annotation (unreviewed entries).

Sub-pathway: D-ribose 5-phosphate from beta-D-ribopyranose
Step 2 of 2: ribokinase (EC 2.7.1.15). Genes: rbsK (GA0061077_0085, A0A1C4GZH4), rbsK (GA0061077_1024, A0A1C4H601)
  D-ribose + ATP = D-ribose 5-phosphate + ADP + H(+) [RHEA:13697]
